Sec pathway in Methanoregula formicica SMSP

Genome GCF_000327485.1 (Euryarchaeota); 4 of 9 orthologous groups present.

- SecY, Preprotein translocase subunit SecY (COG0201): METFOR_RS12835 (WP_015286586.1, 477 aa)
- Srp, Signal recognition particle GTPase Srp/Ffh (COG0541): METFOR_RS05525 (WP_015285121.1, 442 aa)
- FtsY, Signal recognition particle GTPase FtsY (COG0552): METFOR_RS05520 (WP_015285120.1, 360 aa)
- Oxa1, Archaeal membrane insertase Oxa1/YidC (COG1422): METFOR_RS12825 (WP_048110996.1, 203 aa)
Not found in this genome: SecA (COG0653), SecB (COG1952), SecE (COG0690), SecG (COG1314), YidC (COG0706)
